Arginine and proline metabolism in Pantoea stewartii
Subsystem of Pantoea.stewartii_2_model (LanCong07/maize), a genome-scale metabolic model of Pantoea stewartii. It holds 6 reactions and 4 genes.
The model file names no subsystems; reactions are grouped by the subsystem or pathway that their identifiers have in BiGG, VMH, KEGG or MetaCyc, so a group may be only a fragment of its pathway.

1. Aminopeptidase (pro-gly) (AMPTASEPG)
   H2O + L-Prolinylglycine -> Glycine + L-Proline  (cytosol)
   Genes: bin2_fa_27
   Rhea 28799, 28800; MetaNetX MNXR95829

2. Proline dehydrogenase (PROD2), EC 1.5.-.-, 1.5.99.8
   FAD + L-Proline -> 1-Pyrroline-5-carboxylate + FADH2 + H+  (cytosol)
   Genes: bin2_fa_23
   Rhea 26124, 26125; KEGG R10507; MetaNetX MNXR103187

3. 1-pyrroline-5-carboxylate dehydrogenase (P5CD), EC 1.2.1.88, 1.5.1.12
   1-Pyrroline-5-carboxylate + 2 H2O + NAD+ -> L-Glutamate + H+ + NADH  (cytosol)
   Genes: bin2_fa_23
   Rhea 16417, 16418; KEGG R00707; MetaNetX MNXR102301

4. Proline dehydrogenase (q8) (PROD3)
   L-Proline + Ubiquinone-8 -> 1-Pyrroline-5-carboxylate + H+ + Ubiquinol-8  (cytosol)
   Genes: bin2_fa_23

5. Carbamoyl-phosphate synthase (glutamine-hydrolysing) (CBPS), EC 6.3.5.5
   2 ATP + L-Glutamine + H2O + Bicarbonate -> 2 ADP + Carbamoyl phosphate + L-Glutamate + 2 H+ + Phosphate  (cytosol)
   Genes: bin2_fa_24
   Rhea 18633, 18634; KEGG R00575; MetaNetX MNXR96485

6. Ornithine Decarboxylase (ORNDC), EC 4.1.1.17
   H+ + Ornithine -> CO2 + Putrescine  (cytosol)
   Genes: bin2_fa_17
   Rhea 22964, 22965; KEGG R00670; MetaNetX MNXR102209